L-threonine biosynthesis in Talaromyces rugulosus

Class: Amino-acid biosynthesis. Proteins placed by automatic annotation (unreviewed entries).

Sub-pathway: L-threonine from L-aspartate
Step 2 of 5: aspartate-semialdehyde dehydrogenase (EC 1.2.1.11). Genes: TRUGW13939_00707 (A0A7H8QI14)
  L-aspartate 4-semialdehyde + phosphate + NADP(+) = 4-phospho-L-aspartate + NADPH + H(+) [RHEA:24284]
Step 3 of 5: homoserine dehydrogenase (EC 1.1.1.3). Genes: TRUGW13939_03925 (A0A7H8QSQ7)
  L-homoserine + NADP(+) = L-aspartate 4-semialdehyde + NADPH + H(+) [RHEA:15761]
Step 4 of 5: homoserine kinase (EC 2.7.1.39). Genes: TRUGW13939_07984 (A0A7H8R4B5)
  L-homoserine + ATP = O-phospho-L-homoserine + ADP + H(+) [RHEA:13985]
